A KEGG organism pathway
Organism: Ehrlichia sp. JZT12 (Prokaryotes > Bacteria > Alphaproteobacteria > Ehrlichia)
The steps and any description are KEGG's general ones. This genome's genes are matched to them by orthology.

Reactions:
  7,8-Dihydroneopterin => 6-(Hydroxymethyl)-7,8-dihydropterin. 7,8-Dihydroneopterin <=> Glycolaldehyde + 6-(Hydroxymethyl)-7,8-dihydropterin (R03504, EC 4.1.2.25). Catalysed by 7,8-dihydroneopterin aldolase/epimerase/oxygenase: K6025_03135.
  6-(Hydroxymethyl)-7,8-dihydropterin => 6-Hydroxymethyl-7,8-dihydropterin diphosphate. ATP + 6-(Hydroxymethyl)-7,8-dihydropterin <=> AMP + 6-Hydroxymethyl-7,8-dihydropterin diphosphate (R03503, EC 2.7.6.3). Catalysed by 2-amino-4-hydroxy-6-hydroxymethyldihydropteridine diphosphokinase: folK (K6025_04560).
  6-(Hydroxymethyl)-7,8-dihydropterin => Dihydropteroate. 6-(Hydroxymethyl)-7,8-dihydropterin + 4-Aminobenzoate <=> Dihydropteroate + H2O (R03066, EC 2.5.1.15). Catalysed by dihydropteroate synthase: folP (K6025_04430).
  6-Hydroxymethyl-7,8-dihydropterin diphosphate => Dihydropteroate. 6-Hydroxymethyl-7,8-dihydropterin diphosphate + 4-Aminobenzoate <=> Diphosphate + Dihydropteroate (R03067, EC 2.5.1.15). Catalysed by dihydropteroate synthase: folP.
  Dihydropteroate => Dihydrofolate. ATP + Dihydropteroate + L-Glutamate <=> ADP + Orthophosphate + Dihydrofolate (R02237, EC 6.3.2.12, 6.3.2.17). Catalysed by dihydrofolate synthase / folylpolyglutamate synthase: K6025_02895.
  GTP => 2,5-Diamino-6-(5-phospho-D-ribosylamino)pyrimidin-4(3H)-one. GTP + 4 H2O <=> Formate + 2,5-Diamino-6-(5-phospho-D-ribosylamino)pyrimidin-4(3H)-one + 2 Orthophosphate (R00425, EC 3.5.4.25). Catalysed by GTP cyclohydrolase II: ribA (K6025_00605).
  7,8-Dihydroneopterin => 7,8-Dihydroxanthopterin. 7,8-Dihydroneopterin + Oxygen <=> 7,8-Dihydroxanthopterin + Formate + Glycolaldehyde (R11037, EC 1.13.11.81). Catalysed by 7,8-dihydroneopterin aldolase/epimerase/oxygenase: K6025_03135.
  7,8-Dihydroneopterin <=> 7,8-Dihydromonapterin (R11073, EC 5.1.99.8). Catalysed by 7,8-dihydroneopterin aldolase/epimerase/oxygenase: K6025_03135.
  Tetrahydrofolate <=> THF-L-glutamate. ATP + Tetrahydrofolate + L-Glutamate <=> ADP + Orthophosphate + THF-L-glutamate (R00942, EC 6.3.2.17). Catalysed by dihydrofolate synthase / folylpolyglutamate synthase: K6025_02895.
  THF-polyglutamate <=> THF-polyglutamate. ATP + THF-polyglutamate(n) + L-Glutamate <=> ADP + Orthophosphate + THF-polyglutamate(n+1) (R04241, EC 6.3.2.17). Catalysed by dihydrofolate synthase / folylpolyglutamate synthase: K6025_02895.

The pathway described above: Folate biosynthesis - Ehrlichia sp. JZT12
KEGG pathway ehj00790
Class: Metabolism > Metabolism of cofactors and vitamins
